EMBL GEMs Lactobacillus amylophilus DSM 20533 JCM 1125: Glycine and Serine Metabolism
Organism: Lactobacillus amylophilus DSM 20533 JCM 1125
4 reactions and 1 gene.
The model file names no subsystems; reactions are grouped by the subsystem or pathway that their identifiers have in BiGG, VMH, KEGG or MetaCyc, so a group may be only a fragment of its pathway.

1. Alanine glyoxylate aminotransferase  irreversible (AGTi), EC 2.6.1.44
   L-Alanine + Glyoxylate <-> Glycine + Pyruvate  (cytosol)

2. Glycine hydroxymethyltransferase, reversible (GHMT2r), EC 2.1.2.1
   L-Serine + 5,6,7,8-Tetrahydrofolate <-> Glycine + H2O + 5,10-Methylenetetrahydrofolate  (cytosol)
   Genes: WP_056946037.1

3. Glycine C-acetyltransferase (GLYAT), EC 2.3.1.37
   Acetyl-CoA + Glycine <-> L-2-Amino-3-oxobutanoate + CoA  (cytosol)

4. Glycerate kinase (GLYCK2), EC 2.7.1.31
   ATP + (R)-Glycerate -> D-Glycerate 2-phosphate + ADP + H+  (cytosol)